Pathway: Sulfur relay system - Candidatus Methanospirare jalkutatii
KEGG pathway mjk04122
Organism: Candidatus Methanospirare jalkutatii (Prokaryotes > Archaea > Methanobacteriota > Methanospirare)
Projected from a reference pathway through KEGG orthologs, so not all of it need apply to this organism.
Only part of this genome's gene assignments is listed here.
Class: Genetic Information Processing > Folding, sorting and degradation

## Genes
  N2V74_02390: molybdenum cofactor biosynthesis protein MoaE [K03635; EC 2.8.1.12]
  moaA (N2V74_07730): GTP 3',8-cyclase [K03639; EC 4.1.99.22]
